Regulon: TRIUR3_29857 targets
Species: Triticum urartu
Database: PlantRegMap
Method: promoter scan with the factor's binding motif, no further support

Genes with the motif in their promoter (206):
EPlTURG00000000005, EPlTURG00000000038, EPlTURG00000000077, EPlTURG00000000514, EPlTURG00000000677, EPlTURG00000000711, EPlTURG00000000773, EPlTURG00000000810, EPlTURG00000001207, EPlTURG00000001694, EPlTURG00000002054, EPlTURG00000002094, EPlTURG00000002306, EPlTURG00000002427, EPlTURG00000002455, EPlTURG00000002505, TRIUR3_00319, TRIUR3_00415, TRIUR3_00501, TRIUR3_00532, TRIUR3_00554, TRIUR3_00786, TRIUR3_00787, TRIUR3_00942, TRIUR3_01059,
TRIUR3_01206, TRIUR3_01224, TRIUR3_01706, TRIUR3_01727, TRIUR3_02018, TRIUR3_02818, TRIUR3_03059, TRIUR3_03108, TRIUR3_03250, TRIUR3_03377, TRIUR3_03528, TRIUR3_03554, TRIUR3_03720, TRIUR3_03945, TRIUR3_04453, TRIUR3_04622, TRIUR3_05073, TRIUR3_05146, TRIUR3_05333, TRIUR3_06494, TRIUR3_06991, TRIUR3_07047, TRIUR3_07205, TRIUR3_07228, TRIUR3_07236,
TRIUR3_07421, TRIUR3_07542, TRIUR3_07643, TRIUR3_07829, TRIUR3_07865, TRIUR3_07973, TRIUR3_08087, TRIUR3_08694, TRIUR3_08707, TRIUR3_08990, TRIUR3_09530, TRIUR3_09591, TRIUR3_09674, TRIUR3_09743, TRIUR3_09849, TRIUR3_09850, TRIUR3_09939, TRIUR3_09941, TRIUR3_10217, TRIUR3_10219, TRIUR3_10323, TRIUR3_10374, TRIUR3_10466, TRIUR3_10743, TRIUR3_10762,
TRIUR3_10781, TRIUR3_11752, TRIUR3_11786, TRIUR3_11847, TRIUR3_11987, TRIUR3_11995, TRIUR3_12004, TRIUR3_12070, TRIUR3_12306, TRIUR3_12541, TRIUR3_12880, TRIUR3_12903, TRIUR3_13022, TRIUR3_13176, TRIUR3_13485, TRIUR3_13657, TRIUR3_13815, TRIUR3_13816, TRIUR3_14045, TRIUR3_14286, TRIUR3_14472, TRIUR3_14737, TRIUR3_14787, TRIUR3_14844, TRIUR3_15264,
TRIUR3_15469, TRIUR3_15537, TRIUR3_15734, TRIUR3_15819, TRIUR3_15840, TRIUR3_16057, TRIUR3_16294, TRIUR3_16302, TRIUR3_16444, TRIUR3_16769, TRIUR3_16897, TRIUR3_17213, TRIUR3_17225, TRIUR3_17793, TRIUR3_17904, TRIUR3_17965, TRIUR3_18201, TRIUR3_18680, TRIUR3_19019, TRIUR3_19191, TRIUR3_19207, TRIUR3_19570, TRIUR3_19571, TRIUR3_19745, TRIUR3_20050,
TRIUR3_20315, TRIUR3_20651, TRIUR3_20873, TRIUR3_20889, TRIUR3_21062, TRIUR3_21071, TRIUR3_21305, TRIUR3_21397, TRIUR3_21492, TRIUR3_21643, TRIUR3_21852, TRIUR3_22055, TRIUR3_22309, TRIUR3_22852, TRIUR3_22896, TRIUR3_22942, TRIUR3_22969, TRIUR3_23310, TRIUR3_23751, TRIUR3_23826, TRIUR3_24213, TRIUR3_24316, TRIUR3_24320, TRIUR3_24363, TRIUR3_24551,
TRIUR3_24697, TRIUR3_25153, TRIUR3_25254, TRIUR3_25346, TRIUR3_25433, TRIUR3_25452, TRIUR3_25531, TRIUR3_25590, TRIUR3_25594, TRIUR3_25595, TRIUR3_25866, TRIUR3_26097, TRIUR3_26364, TRIUR3_26461, TRIUR3_26866, TRIUR3_26922, TRIUR3_27043, TRIUR3_27053, TRIUR3_27616, TRIUR3_27849, TRIUR3_27906, TRIUR3_28011, TRIUR3_28083, TRIUR3_28633, TRIUR3_28897,
TRIUR3_29121, TRIUR3_29192, TRIUR3_29261, TRIUR3_29493, TRIUR3_29548, TRIUR3_29552, TRIUR3_29915, TRIUR3_30035, TRIUR3_30124, TRIUR3_30619, TRIUR3_30620, TRIUR3_30828, TRIUR3_31144, TRIUR3_31218, TRIUR3_31737, TRIUR3_31862, TRIUR3_31912, TRIUR3_32175, TRIUR3_32199, TRIUR3_32691, TRIUR3_32786, TRIUR3_32788, TRIUR3_32795, TRIUR3_33371, TRIUR3_33374,
TRIUR3_33659, TRIUR3_34179, TRIUR3_34218, TRIUR3_34928, TRIUR3_34968, TRIUR3_35007
